Aromatic Compound degradation in Pseudomonas taeanensis MS 3
Subsystem of EMBL GEMs Pseudomonas taeanensis MS 3, a genome-scale metabolic model of Pseudomonas taeanensis MS 3. It holds 6 reactions and 4 genes.
The model file names no subsystems; reactions are grouped by the subsystem or pathway that their identifiers have in BiGG, VMH, KEGG or MetaCyc, so a group may be only a fragment of its pathway.

reaction | equation | compartment | EC | gene rule | PMID
Benzoylsuccinyl-CoA thiolase | CoA + 4 H+ + O-Succinylbenzoyl-CoA ⇌ Succinyl-CoA + Benzoyl-CoA | cytosol | - | - | -
Succinyl:benzoate CoA transferase | 4 H+ + Succinyl-CoA + Benzoate ⇌ Succinate + Benzoyl-CoA | cytosol | - | WP_025163954.1 | -
Succinyl:4-hydroxybenzoate CoA transferase | 4-Hydroxybenzoate + Succinyl-CoA ⇌ Succinate + 4 hydroxybenoyl CoA | cytosol | - | WP_025163954.1 | -
Benzyl alcohol dehydrogenase | NAD+ + Benzyl alcohol ⇌ H+ + NADH + Benzaldehyde | cytosol | 1.1.1.90 | WP_025167850.1 | -
Benzaldehyde dehydrogenase | H2O + NAD+ + Benzaldehyde → 2 H+ + NADH + Benzoate | cytosol | 1.2.1.29 | WP_025164736.1 or WP_025167847.1 | -
VNDH 2 | H2O + NAD+ + 4-Hydroxybenzaldehyde → 4-Hydroxybenzoate + 2 H+ + NADH | cytosol | 1.2.1.64 | WP_025164736.1 | -